Alpha-ribazole biosynthesis in Notoacmeibacter ruber

Class: Nucleoside biosynthesis. Proteins placed by automatic annotation (unreviewed entries).

Sub-pathway: alpha-ribazole from 5,6-dimethylbenzimidazole
Step 1 of 2: nicotinate-nucleotide--dimethylbenzimidazole phosphoribosyltransferase (EC 2.4.2.21). Genes: cobT (D8780_08680, A0A3L7JFB2)
  5,6-dimethylbenzimidazole + nicotinate beta-D-ribonucleotide = alpha-ribazole 5'-phosphate + nicotinate + H(+) [RHEA:11196]
